AGORA2 Streptococcus sp I P16: Starch and sucrose metabolism
Organism: Streptococcus sp I P16
14 reactions and 6 genes.

- Maltose + maltotriose => D-glucose + Maltotetraose in the cytosol. Amylomaltase (maltotriose) (EC 2.4.1.25), encoded by 1156433.4.peg.1766.
- H2O + alpha-Methyl-D-glucoside <=> D-glucose + methanol in the cytosol. beta-glucosidase (methyl-alpha-D-glucoside) (EC 3.2.1.21), encoded by 1156433.4.peg.119.
- H2O + beta-Methylglucoside <=> D-glucose + methanol in the cytosol. beta-glucosidase (EC 3.2.1.21), encoded by 1156433.4.peg.119.
- Maltose + Maltotetraose => D-glucose + maltopentaose in the cytosol. Amylomaltase (maltotetraose) (EC 2.4.1.25), encoded by 1156433.4.peg.1766.
- Maltose + maltopentaose => D-glucose + Maltohexaose in the cytosol. Amylomaltase (maltopentaose) (EC 2.4.1.25), encoded by 1156433.4.peg.1766.
- Maltose + Maltohexaose => D-glucose + maltoheptaose in the cytosol. Amylomaltase (maltohexaose) (EC 2.4.1.25), encoded by 1156433.4.peg.1766.
- maltoheptaose + phosphate <=> D-Glucose 1-phosphate + Maltohexaose in the cytosol. Maltodextrin phosphorylase (maltoheptaose) (EC 2.4.1.1), encoded by 1156433.4.peg.1765.
- Glycogen + H+ + phosphate <=> D-Glucose 1-phosphate + glycogen(n-1) in the cytosol. Glycogen phosphorylase (EC 2.4.1.1), encoded by 1156433.4.peg.1765.
- maltopentaose + phosphate <=> D-Glucose 1-phosphate + Maltotetraose in the cytosol. Maltodextrin phosphorylase (maltopentaose) (EC 2.4.1.1), encoded by 1156433.4.peg.1765.
- Maltohexaose + phosphate <=> D-Glucose 1-phosphate + maltopentaose in the cytosol. Maltodextrin phosphorylase (maltohexaose) (EC 2.4.1.1), encoded by 1156433.4.peg.1765.
- ADP alpha-D-glucoside(2-) + glycogen(n-1) <=> ADP + Glycogen in the cytosol. Glycogen synthase ADPGlc (EC 2.4.1.21), encoded by 1156433.4.peg.509.
- cellobiose + H2O => 2 D-glucose in the cytosol. 1,4-beta-D-Glucan glucohydrolase (EC 3.2.1.21), encoded by 1156433.4.peg.119.
- H2O + Maltose => 2 D-glucose in the cytosol. Alpha-Glucosidase (EC 3.2.1.20), encoded by 1156433.4.peg.612.
- Acetyl-CoA + Maltose <=> Acetyl-maltose + CoA in the cytosol. maltose O-acetyltransferase (EC 2.3.1.79), encoded by 1156433.4.peg.835.